Pathway: Human T-cell leukemia virus 1 infection - Macaca fascicularis (crab-eating macaque)
KEGG pathway mcf05166
Organism: Macaca fascicularis (crab-eating macaque) (Eukaryotes > Animals > Mammals > Primates)
Genes are placed on KEGG's reference pathway by orthology. The organism may not use every step.
Class: Human Diseases > Infectious disease: viral

Human T-cell leukemia virus type 1 (HTLV-1) is a pathogenic retrovirus that is associated with adult T-cell leukemia/lymphoma (ATL). It is also strongly implicated in non-neoplastic chronic inflammatory diseases such as HTLV-1-associated myelopathy/tropical spastic paraparesis (HAM/TSP). Expression of Tax, a viral regulatory protein is critical to the pathogenesis. Tax is a transcriptional co-factor that interfere several signaling pathways related to anti-apoptosis or cell proliferation. The modulation of the signaling by Tax involve its binding to transcription factors like CREB/ATF, NF-kappa B, and SRF.

Interactions and regulation (reference wiring, genes placed by orthology)
* MYC induces expression of CCND2.
* ITGAL/ITGB2 binds ICAM1.
* ICAM1 activates HRAS/KRAS/NRAS.
* HRAS/KRAS/NRAS activates MAP2K1/MAP2K2.
* MAP2K1/MAP2K2 activates MAPK3/MAPK1.
* ICAM1 binds ITGAL/ITGB2.
* CALR indirectly activates Calcium cation.
* Calcium cation activates PPP3CB group (PPP3CB, PPP3CC, PPP3CA, PPP3R2, PPP3R1).
* PPP3CB group activates NFATC1 group (NFATC1, NFATC2, NFATC3, NFATC4) by dephosphorylation.
* NFATC1 group induces expression of IL2.
* CANX indirectly activates Calcium cation.
* IL2RB/IL2RG activates JAK1/JAK3.
* JAK1/JAK3 activates STAT5B/102120556 [STAT5A] by phosphorylation.
* STAT5B/102120556 [STAT5A] induces expression of IL2.
* B2M binds Mafa group (Mafa, MAFA-F, Mafa-B, Mafa-E, MAFA-B, 102116527 [MHC1], 102117143 [MHC1], 102140002 [MHC1], 102141835 [MHC1], 135964326 [MHC1], 135970329 [MHC1], 135970331 [MHC1], 135970333 [MHC1], 135970336 [MHC1], 135970341 [MHC1], 135970343 [MHC1], 135970345 [MHC1]).
* FDPS/102119088 [FDPS]/102132328 [FDPS] indirectly activates HRAS/KRAS/NRAS.
* CDKN2B inhibits the complex of CDK4 + CCND1/CCND2/CCND3.
* The complex of CDK4 + CCND1/CCND2/CCND3 phosphorylates RB1.
* RB1 dissociates from E2F1/E2F2/E2F3.
* MAD1L1 activates the complex of BUB1B + MAD2L1 + BUB3.
* MAD2L1 inhibits CDC20.
* BUB1B inhibits JUN.
* JUN induces expression of MMP7.
* ANAPC1 group (ANAPC1, ANAPC2, CDC27, ANAPC4, ANAPC5, CDC16, ANAPC7, CDC23, ANAPC10, CDC26, ANAPC13, ANAPC15, ANAPC16, 102137941 [APC11], 102133040 [APC15]) inhibits PTTG1/PTTG2 and CCNB2 by ubiquitination.
* PTTG1/PTTG2 inhibits ESPL1.
* ATM/ATR activates CHEK1/CHEK2 by phosphorylation.
* CHEK1/CHEK2 activates TP53 by phosphorylation.
* TP53 induces expression of CDKN1A.
* CDKN1A inhibits the complex of CCNA1 group (CCNA1, CCNA2, CCNE1, CCNE2) + CDK2.
* The complex of CCNA1 group + CDK2 phosphorylates RB1.
* CDKN2A inhibits the complex of CDK4 + CCND1/CCND2/CCND3.
* TNF activates TNFRSF1A.
* TNFRSF1A indirectly activates MAP3K1 and MAP3K3.
* MAP3K3 activates the complex of IKBKB + IKBKG/135964355 [IKBKG] + CHUK by phosphorylation.
* The complex of IKBKB + IKBKG/135964355 [IKBKG] + CHUK phosphorylates NFKBIA.
* NFKBIA dissociates from NFKB1/RELA.
* NFKB1/RELA induces expression of IL2, IL2RA, IL15, IL15RA, IL6, CSF2, LTA, BCL2L1 and XIAP/102126399 [XIAP].
* MAP3K1 activates MAP2K4 by phosphorylation.
* MAP2K4 activates MAPK9/MAPK10/MAPK8 by phosphorylation.
* MAPK9/MAPK10/MAPK8 activates JUN by phosphorylation.
* IL1R1/IL1R2 indirectly activates MAP3K3.
* PIK3R1 group (PIK3R1, PIK3R2, PIK3R3, PIK3CA, PIK3CB, PIK3CD) activates Phosphatidylinositol-3,4,5-trisphosphate.
* Phosphatidylinositol-3,4,5-trisphosphate activates AKT2/AKT1/AKT3.
* AKT2/AKT1/AKT3 indirectly activates JUN and the complex of IKBKB + IKBKG/135964355 [IKBKG] + CHUK.
* DLG1 activates PTEN.
* PTEN inhibits Phosphatidylinositol-3,4,5-trisphosphate.
* CD3D/CD3E/CD3G indirectly activates MAP3K3.
* LTBR indirectly activates MAP3K14.
* MAP3K14 activates CHUK by phosphorylation.
* CHUK activates RELB/NFKB2.
* RELB/NFKB2 induces expression of IL2, IL2RA, IL15, IL15RA, IL6, CSF2, LTA, BCL2L1 and XIAP/102126399 [XIAP].
* CD40 indirectly activates MAP3K14.
* TNFRSF13C indirectly activates MAP3K14.
* IKBKG/135964355 [IKBKG] activates CHUK.
* TGFB1/TGFB2/TGFB3 activates TGFBR1/TGFBR2.
* TGFBR1/TGFBR2 activates SMAD2/SMAD3 by phosphorylation.
* ADCY1 group (ADCY1, ADCY2, ADCY3, ADCY4, ADCY5, ADCY6, ADCY7, ADCY8, ADCY9) activates 3',5'-Cyclic AMP.
* 3',5'-Cyclic AMP activates PRKACB/PRKACG/PRKACA.
* PRKACB/PRKACG/PRKACA activates CREB1 group (CREB1, CREB3L4, CREB3L3, CREB3, CREB3L1, CREB3L2, ATF2, ATF4, CREB5, ATF6B) by phosphorylation.
* CREB1 group induces expression of CCND1.
* NFYB induces expression of DRA group (DRA, DQB1, 102132662 [MHC2], 102133044 [MHC2], 102136468 [MHC2], 102136862 [MHC2], Mafa-DOA, Mafa-DMA, Mafa-DMB, Mafa-DRB, Mafa-DQA, 102141962 [MHC2], 102142740 [MHC2], 102144414 [MHC2], Mafa-DOB, 123572852 [MHC2], 123572854 [MHC2], 123572909 [MHC2], 123572910 [MHC2], 135970471 [MHC2]).
* The complex of SRF + ELK4 group (ELK4, ELK1, SPI1, ETS1, ETS2, 102131144 [ELK1], 102137357 [ELK1]) induces expression of FOS, EGR1, FOSL1 and EGR2.
* TCF3 induces expression of POLB, LCK, BAX and CDKN2C.
* MYC induces expression of TERT.

Genes
* FDPS (101865059): farnesyl pyrophosphate synthase isoform X1 [K00787; EC 2.5.1.1, 2.5.1.10]
* 102119088: farnesyl pyrophosphate synthase [K00787; EC 2.5.1.1, 2.5.1.10]
* 102132328: LOW QUALITY PROTEIN: farnesyl pyrophosphate synthase-like [K00787; EC 2.5.1.1, 2.5.1.10]
* PIK3CA (102122725): phosphatidylinositol 4,5-bisphosphate 3-kinase catalytic subunit alpha isoform isoform X1 [K00922; EC 2.7.1.153]
* PIK3CB (102142026): phosphatidylinositol 4,5-bisphosphate 3-kinase catalytic subunit beta isoform [K00922; EC 2.7.1.153]
* PIK3CD (102143464): phosphatidylinositol 4,5-bisphosphate 3-kinase catalytic subunit delta isoform isoform X1 [K00922; EC 2.7.1.153]
* PTEN (101867036): phosphatidylinositol 3,4,5-trisphosphate 3-phosphatase and dual-specificity protein phosphatase PTEN [K01110; EC 3.1.3.16, 3.1.3.48, 3.1.3.67]
* MMP7 (102139796): matrilysin [K01397; EC 3.4.24.23]
* CDK4 (101925733): cyclin-dependent kinase 4 [K02089; EC 2.7.11.22]
* BAX (102132255): apoptosis regulator BAX isoform X7 [K02159]
* BUB3 (101865591): mitotic checkpoint protein BUB3 isoform X1 [K02180]
* CDK2 (102139233): cyclin-dependent kinase 2 isoform X1 [K02206; EC 2.7.11.22]
* CHEK1 (101926004): serine/threonine-protein kinase Chk1 isoform X3 [K02216; EC 2.7.11.1]
* POLB (102115303): DNA polymerase beta isoform X2 [K02330; EC 2.7.7.7, 4.2.99.-]
* ESPL1 (102144900): separin isoform X2 [K02365; EC 3.4.22.49]
* MAD2L1 (102143003): mitotic spindle assembly checkpoint protein MAD2 [K02537]
* NFKB1 (102138273): nuclear factor NF-kappa-B p105 subunit isoform X3 [K02580]
* PIK3R1 (101866246): phosphatidylinositol 3-kinase regulatory subunit alpha isoform X2 [K02649]
* PIK3R2 (102124804): phosphatidylinositol 3-kinase regulatory subunit beta [K02649]
* PIK3R3 (102137291): phosphatidylinositol 3-kinase regulatory subunit gamma isoform X1 [K02649]
* ETS1 (102131296): protein C-ets-1 isoform X6 [K02678]
* HRAS (102118744): GTPase HRas [K02833]
* TBP (101866697): TATA-box-binding protein [K03120]
* TBPL1 (101925911): TATA box-binding protein-like 1 [K03120]
* TBPL2 (102117283): TATA box-binding protein-like 2 [K03120]
* TNF (102139631): tumor necrosis factor [K03156]
* TNFRSF1A (102135285): tumor necrosis factor receptor superfamily member 1A [K03158]
* LTBR (102135920): tumor necrosis factor receptor superfamily member 3 isoform X1 [K03159]
* CD40 (102118696): tumor necrosis factor receptor superfamily member 5 isoform X1 [K03160]
* ANAPC1 (102141971): anaphase-promoting complex subunit 1 isoform X1 [K03348]
* ANAPC2 (102128744): anaphase-promoting complex subunit 2 isoform X1 [K03349]
* CDC27 (101925266): cell division cycle protein 27 homolog isoform X1 [K03350]
* ANAPC4 (101866196): anaphase-promoting complex subunit 4 isoform X1 [K03351]
* ANAPC5 (101866870): anaphase-promoting complex subunit 5 isoform X1 [K03352]
* CDC16 (101867310): cell division cycle protein 16 homolog isoform X1 [K03353]
* ANAPC7 (102137853): anaphase-promoting complex subunit 7 isoform X1 [K03354]
* CDC23 (101865841): cell division cycle protein 23 homolog [K03355]
* ANAPC10 (101867410): anaphase-promoting complex subunit 10 isoform X1 [K03357]
* 102137941: anaphase-promoting complex subunit 11 [K03358]
* CDC26 (102134859): anaphase-promoting complex subunit CDC26 isoform X1 [K03359]
* CDC20 (101925202): cell division cycle protein 20 homolog [K03363]
* PRKACB (101926461): cAMP-dependent protein kinase catalytic subunit beta isoform X3 [K04345; EC 2.7.11.11]
* PRKACG (102117414): cAMP-dependent protein kinase catalytic subunit gamma [K04345; EC 2.7.11.11]
* PRKACA (102142443): cAMP-dependent protein kinase catalytic subunit alpha [K04345; EC 2.7.11.11]
* PPP3CB (101866070): serine/threonine-protein phosphatase 2B catalytic subunit beta isoform isoform X1 [K04348; EC 3.1.3.16]
* PPP3CC (101926738): serine/threonine-protein phosphatase 2B catalytic subunit gamma isoform isoform X1 [K04348; EC 3.1.3.16]
* PPP3CA (102134477): protein phosphatase 3 catalytic subunit alpha isoform X1 [K04348; EC 3.1.3.16]
* MAP2K1 (102141214): dual specificity mitogen-activated protein kinase kinase 1 isoform X1 [K04368; EC 2.7.12.2]
* MAP2K2 (102140855): dual specificity mitogen-activated protein kinase kinase 2 isoform X1 [K04369; EC 2.7.12.2]
* MAPK3 (102116996): mitogen-activated protein kinase 3 isoform X1 [K04371; EC 2.7.11.24]
* MAPK1 (102145011): mitogen-activated protein kinase 1 [K04371; EC 2.7.11.24]
* ATF4 (102117938): cyclic AMP-dependent transcription factor ATF-4 [K04374]
* 102131144: ETS domain-containing protein Elk-1-like [K04375]
* 102137357: ETS domain-containing protein Elk-1-like [K04375]
* ELK1 (102146168): ETS domain-containing protein Elk-1 [K04375]
* ELK4 (102115279): ETS domain-containing protein Elk-4 [K04376]
* MYC (102127966): myc proto-oncogene protein [K04377]
* SRF (102125484): serum response factor isoform X1 [K04378]
* FOS (102143716): protein C-Fos [K04379]
* IL1R1 (102146317): interleukin-1 receptor type 1 [K04386]
* IL1R2 (102143926): interleukin-1 receptor type 2 isoform X2 [K04387]
* TGFBR2 (102134273): TGF-beta receptor type-2 isoform X1 [K04388; EC 2.7.11.30]
* MAP3K1 (102123041): mitogen-activated protein kinase kinase kinase 1 isoform X3 [K04416; EC 2.7.11.25]
* MAP3K3 (102132095): mitogen-activated protein kinase kinase kinase 3 isoform X1 [K04421; EC 2.7.11.25]
* MAP2K4 (102125035): dual specificity mitogen-activated protein kinase kinase 4 isoform X1 [K04430; EC 2.7.12.2]
* MAPK9 (102118497): mitogen-activated protein kinase 9 isoform X1 [K04440; EC 2.7.11.24]
* MAPK10 (102121272): mitogen-activated protein kinase 10 isoform X1 [K04440; EC 2.7.11.24]
* MAPK8 (102126339): mitogen-activated protein kinase 8 isoform X2 [K04440; EC 2.7.11.24]
* NFATC1 (102133233): nuclear factor of activated T-cells, cytoplasmic 1 isoform X1 [K04446]
* JUN (102126446): transcription factor Jun [K04448]
* ATF2 (101925838): cyclic AMP-dependent transcription factor ATF-2 isoform X1 [K04450]
* TP53 (102135998): cellular tumor antigen P53 [K04451]
* AKT2 (102132744): RAC-beta serine/threonine-protein kinase isoform X1 [K04456; EC 2.7.11.1]
* AKT1 (102142406): RAC-alpha serine/threonine-protein kinase [K04456; EC 2.7.11.1]
* AKT3 (102144461): RAC-gamma serine/threonine-protein kinase isoform X4 [K04456; EC 2.7.11.1]
* MAP3K14 (102145584): mitogen-activated protein kinase kinase kinase 14 [K04466; EC 2.7.11.25]
* CHUK (102115964): inhibitor of nuclear factor kappa-B kinase subunit alpha isoform X1 [K04467; EC 2.7.11.10]
* NFKB2 (102122485): nuclear factor NF-kappa-B p100 subunit isoform X1 [K04469]
* EP300 (102131731): histone acetyltransferase p300 isoform X2 [K04498; EC 2.3.1.48]
* CREBBP (102135037): CREB-binding protein isoform X2 [K04498; EC 2.3.1.48]
* SMAD2 (101925163): mothers against decapentaplegic homolog 2 isoform X1 [K04500]
* SMAD4 (102142438): mothers against decapentaplegic homolog 4 isoform X1 [K04501]
* FOSL1 (102115392): fos-related antigen 1 isoform X1 [K04502]
* CCND1 (102135329): G1/S-specific cyclin-D1 [K04503]
* BCL2L1 (102140222): bcl-2-like protein 1 isoform X1 [K04570]
* TGFBR1 (102115287): TGF-beta receptor type-1 isoform X3 [K04674; EC 2.7.11.30]
* CDKN2B (101866825): cyclin-dependent kinase 4 inhibitor B [K04685]
* 102126399: LOW QUALITY PROTEIN: baculoviral IAP repeat-containing protein 8 [K04725; EC 2.3.2.27]
* XIAP (102131393): E3 ubiquitin-protein ligase XIAP [K04725; EC 2.3.2.27]
* ATM (102137525): serine-protein kinase ATM isoform X5 [K04728; EC 2.7.11.1]
* NFKBIA (101867458): NF-kappa-B inhibitor alpha [K04734]
* RELA (101867324): transcription factor p65 isoform X1 [K04735]
* IL2RA (102123605): interleukin-2 receptor subunit alpha isoform X1 [K05068]
* IL2RB (102138714): interleukin-2 receptor subunit beta isoform X1 [K05069]
* IL2RG (102144912): cytokine receptor common subunit gamma isoform X1 [K05070]
* IL15RA (102121571): interleukin-15 receptor subunit alpha isoform X2 [K05074]
* TNFRSF13C (102116472): tumor necrosis factor receptor superfamily member 13C isoform X2 [K05151]
* IL6 (102138971): interleukin-6 precursor [K05405]
* CSF2 (102118747): granulocyte-macrophage colony-stimulating factor isoform X1 [K05427]
* IL2 (102129830): interleukin-2 [K05429]
* IL15 (102119613): interleukin-15 [K05433]
* LTA (102138497): lymphotoxin-alpha [K05468]
* ITGAL (102117706): integrin alpha-L isoform X1 [K05718]
* TSPO (102127719): translocator protein [K05770]
* TSPO2 (102138870): translocator protein 2 [K05770]
* LCK (102140916): tyrosine-protein kinase Lck isoform X1 [K05856; EC 2.7.10.2]
* VDAC1 (101864983): non-selective voltage-gated ion channel VDAC1 [K05862]
* SLC25A4 (102120762): ADP/ATP translocase 1 [K05863]
* SLC25A6 (102129825): ADP/ATP translocase 3 [K05863]
* SLC25A5 (102138876): ADP/ATP translocase 2 [K05863]
* SLC25A31 (102143674): ADP/ATP translocase 4 isoform X2 [K05863]
* 141409493: solute carrier family 25 (mitochondrial adenine nucleotide translocator), member 4/5/6/31 [K05863]
* CREB1 (102141699): cyclic AMP-responsive element-binding protein 1 isoform X2 [K05870]
* KAT2A (102115185): histone acetyltransferase KAT2A isoform X1 [K06062; EC 2.3.1.48]
* KAT2B (102142689): histone acetyltransferase KAT2B isoform X1 [K06062; EC 2.3.1.48]
* PPP3R2 (101866439): calcineurin subunit B type 2 [K06268]
* PPP3R1 (102137250): calcineurin subunit B type 1 isoform X1 [K06268]
* TLN2 (102118376): talin-2 isoform X1 [K06271]
* TLN1 (102138792): talin-1 isoform X1 [K06271]
* CD3D (102133701): T-cell surface glycoprotein CD3 delta chain isoform X3 [K06450]
* CD3E (102133065): T-cell surface glycoprotein CD3 epsilon chain isoform X1 [K06451]
* CD3G (102134381): T-cell surface glycoprotein CD3 gamma chain isoform X1 [K06452]
* CD4 (101864991): T-cell surface glycoprotein CD4 [K06454]
* ITGB2 (101925124): integrin beta-2 isoform X1 [K06464]
* ICAM1 (102138837): intercellular adhesion molecule 1 [K06490]
* RB1 (102145859): retinoblastoma-associated protein isoform X1 [K06618]
* E2F3 (102138138): transcription factor E2F3 isoform X1 [K06620]
* CDKN2A (102135474): tumor suppressor ARF isoform X1 [K06621]
* CDKN2C (102132965): cyclin-dependent kinase 4 inhibitor C [K06622]
* CDKN1A (102136063): cyclin-dependent kinase inhibitor 1 [K06625]
* CCNE1 (102137714): G1/S-specific cyclin-E1 isoform X1 [K06626]
* CCNE2 (102138564): G1/S-specific cyclin-E2 isoform X3 [K06626]
* CCNA1 (101926559): cyclin-A1 isoform X1 [K06627]
* CCNA2 (102122434): cyclin-A2 [K06627]
* PTTG1 (102133432): securin [K06635]
* PTTG2 (102134191): securin [K06635]
* BUB1B (102133579): mitotic checkpoint serine/threonine-protein kinase BUB1 beta isoform X1 [K06637; EC 2.7.11.1]
* ATR (101926636): serine/threonine-protein kinase ATR isoform X1 [K06640; EC 2.7.11.1]
* CHEK2 (102122988): serine/threonine-protein kinase Chk2 isoform X1 [K06641; EC 2.7.11.1]
* MAD1L1 (102147242): mitotic spindle assembly checkpoint protein MAD1 [K06679]
* NRP1 (102145235): neuropilin-1 isoform X1 [K06724]
* 102116527: HLA class I histocompatibility antigen, alpha chain G-like isoform X1 [K06751]
* 102117143: LOW QUALITY PROTEIN: patr class I histocompatibility antigen, B-1 alpha chain [K06751]
* Mafa (102120132): class I histocompatibility antigen, Gogo-B*0101 alpha chain precursor [K06751]
* MAFA-F (102122138): mamu class I histocompatibility antigen, alpha chain F precursor [K06751]
* Mafa-B (102123548): class I histocompatibility antigen, Gogo-B*0103 alpha chain precursor [K06751]
* Mafa-E (102138874): popy class I histocompatibility antigen, alpha chain E isoform 1 precursor [K06751]
* MAFA-B (102138883): class I histocompatibility antigen, Gogo-B*0103 alpha chain isoform X1 [K06751]
* 102140002: LOW QUALITY PROTEIN: class I histocompatibility antigen, Gogo-B*0103 alpha chain-like [K06751]
* 102141835: class I histocompatibility antigen, Gogo-B*0101 alpha chain isoform X1 [K06751]
* 135964326: MHC class I antigen [K06751]
* 135970329: MHC class I antigen [K06751]
* 135970331: MHC class I antigen [K06751]
* 135970333: MHC class I antigen [K06751]
* 135970336: MHC class I antigen [K06751]
* 135970341: MHC class I antigen [K06751]
* 135970343: MHC class I antigen [K06751]
* 135970345: MHC class I antigen [K06751]
* 102132662: HLA class II histocompatibility antigen, DQ alpha 2 chain [K06752]
* 102133044: HLA class II histocompatibility antigen, DQ beta 1 chain isoform X1 [K06752]
* 102136468: HLA class II histocompatibility antigen, DP beta 1 chain isoform X1 [K06752]
* 102136862: HLA class II histocompatibility antigen, DP alpha 1 chain [K06752]
* Mafa-DOA (102137481): HLA class II histocompatibility antigen, DO alpha chain isoform 1 precursor [K06752]
* Mafa-DMA (102139994): HLA class II histocompatibility antigen, DM alpha chain isoform 1 precursor [K06752]
* Mafa-DMB (102140649): HLA class II histocompatibility antigen, DM beta chain precursor [K06752]
* Mafa-DRB (102140782): HLA class II histocompatibility antigen, DRB1-16 beta chain-like [K06752]
* Mafa-DQA (102141176): HLA class II histocompatibility antigen, DQ alpha 1 chain-like [K06752]
* Mafa-DRB (102141582): HLA class II histocompatibility antigen, DRB1-1 beta chain-like [K06752]
* 102141962: HLA class II histocompatibility antigen, DRB1-10 beta chain-like [K06752]
* 102142740: HLA class II histocompatibility antigen, DR beta 4 chain-like [K06752]
* DRA (102144039): mamu class II histocompatibility antigen, DR alpha chain precursor [K06752]
* 102144414: HLA class II histocompatibility antigen, DR beta 5 chain isoform X1 [K06752]
* DQB1 (102144782): HLA class II histocompatibility antigen, DQ beta 1 chain-like [K06752]
* Mafa-DOB (102145413): HLA class II histocompatibility antigen, DO beta chain precursor [K06752]
* 123572852: H-2 class II histocompatibility antigen, A-D alpha chain-like [K06752]
* 123572854: class II histocompatibility antigen, B-L beta chain-like [K06752]
* 123572909: mamu class II histocompatibility antigen, DR alpha chain-like [K06752]
* 123572910: MHC class II antigen [K06752]
* 135970471: MHC class II antigen [K06752]
* IKBKB (102146604): inhibitor of nuclear factor kappa-B kinase subunit beta isoform X1 [K07209; EC 2.7.11.10]
* IKBKG (102115368): NF-kappa-B essential modulator isoform X1 [K07210]
* 135964355: NF-kappa-B essential modulator isoform X1 [K07210]
* SLC2A1 (102144217): solute carrier family 2, facilitated glucose transporter member 1 [K07299]
* KRAS (102131483): GTPase KRas isoform X1 [K07827]
* NRAS (102137913): GTPase NRas [K07828]
* RAN (102133660): GTP-binding nuclear protein Ran isoform X1 [K07936]
* 102134069: GTP-binding nuclear protein Ran [K07936]
* ADCY1 (102147015): adenylate cyclase type 1 isoform X1 [K08041; EC 4.6.1.1]
* ADCY2 (102130114): adenylate cyclase type 2 [K08042; EC 4.6.1.1]
* ADCY3 (101925741): adenylate cyclase type 3 isoform X3 [K08043; EC 4.6.1.1]
* ADCY4 (102123837): adenylate cyclase type 4 isoform X1 [K08044; EC 4.6.1.1]
* ADCY5 (102135142): adenylate cyclase type 5 isoform X1 [K08045; EC 4.6.1.1]
* ADCY6 (102116122): adenylate cyclase type 6 [K08046; EC 4.6.1.1]
* ADCY7 (102125718): adenylate cyclase type 7 isoform X1 [K08047; EC 4.6.1.1]
* ADCY8 (102144854): adenylate cyclase type 8 isoform X1 [K08048; EC 4.6.1.1]
* ADCY9 (102135923): adenylate cyclase type 9 isoform X1 [K08049; EC 4.6.1.1]
* CANX (101925077): calnexin isoform X1 [K08054]
* B2M (101867173): beta-2-microglobulin isoform X1 [K08055]
* CALR (102121336): calreticulin [K08057]
* NFYB (102141952): nuclear transcription factor Y subunit beta isoform X1 [K08065]
* TRRAP (102124421): transformation/transcription domain-associated protein isoform X5 [K08874]
* CREB5 (102123367): cyclic AMP-responsive element-binding protein 5 isoform X1 [K09047]
* CREB3L4 (102134095): cyclic AMP-responsive element-binding protein 3-like protein 4 isoform X2 [K09048]
* CREB3L3 (102136437): cyclic AMP-responsive element-binding protein 3-like protein 3 isoform X1 [K09048]
* CREB3 (102139679): cyclic AMP-responsive element-binding protein 3 [K09048]
* CREB3L1 (102142378): cyclic AMP-responsive element-binding protein 3-like protein 1 [K09048]
* CREB3L2 (102146405): cyclic AMP-responsive element-binding protein 3-like protein 2 isoform X1 [K09048]
* ATF6B (102129446): cyclic AMP-dependent transcription factor ATF-6 beta isoform X1 [K09049]
* TCF3 (102129537): transcription factor E2-alpha isoform X2 [K09063]
* EGR1 (102128326): early growth response protein 1 [K09203]
* RELB (102136845): transcription factor RelB isoform X1 [K09253]
* MSX1 (102125497): homeobox protein MSX-1 [K09341]
* MSX2 (102127915): homeobox protein MSX-2 [K09341]
* E2F2 (102128093): transcription factor E2F2 isoform X1 [K09389]
* SPI1 (102140931): transcription factor PU.1 isoform X3 [K09438]
* CCND2 (102119572): G1/S-specific cyclin-D2 isoform X1 [K10151]
* CCND3 (101865999): G1/S-specific cyclin-D3 isoform X1 [K10152]
* TERT (102141055): telomerase reverse transcriptase isoform X3 [K11126; EC 2.7.7.49]
* JAK1 (102123983): tyrosine-protein kinase JAK1 isoform X1 [K11217; EC 2.7.10.2]
* JAK3 (102134669): tyrosine-protein kinase JAK3 isoform X1 [K11218; EC 2.7.10.2]
* 102120556: signal transducer and activator of transcription 5A [K11223]
* STAT5B (102127060): signal transducer and activator of transcription 5B isoform X1 [K11224]
* KAT5 (102125755): histone acetyltransferase KAT5 isoform X2 [K11304; EC 2.3.1.48]
* DLG1 (102123600): disks large protein 1 [K12076]
* ANAPC13 (102139834): anaphase-promoting complex subunit 13 [K12456]
* EGR2 (102115320): E3 SUMO-protein ligase EGR2 isoform X1 [K12496]
* TGFB1 (102129546): transforming growth factor beta-1 proprotein isoform X2 [K13375]
* TGFB2 (101925182): transforming growth factor beta-2 proprotein isoform X1 [K13376]
* TGFB3 (102119907): transforming growth factor beta-3 proprotein isoform X1 [K13377]
* XPO1 (101925881): exportin-1 isoform X1 [K14290]
* VDAC2 (101865627): non-selective voltage-gated ion channel VDAC2 isoform X1 [K15040]
* VDAC3 (102116568): non-selective voltage-gated ion channel VDAC3 isoform X1 [K15041]
* RANBP3 (102147112): Ran-binding protein 3 [K15304]
* VAC14 (102123392): vacuole morphology and inheritance protein 14 [K15305]
* RANBP1 (102143751): Ran-binding protein 1 [K15306]
* GPS2 (102116820): G protein pathway suppressor 2 [K15307]
* ZFP36 (102141549): mRNA decay activator protein ZFP36 [K15308]
* CRTC1 (102125583): CREB-regulated transcription coactivator 1 [K15309]
* CRTC2 (102137277): CREB-regulated transcription coactivator 2 isoform X1 [K16333]
* CRTC3 (102126031): CREB-regulated transcription coactivator 3 [K16334]
* NFATC2 (102136960): nuclear factor of activated T-cells, cytoplasmic 2 isoform X1 [K17332]
* NFATC3 (102136724): nuclear factor of activated T-cells, cytoplasmic 3 isoform X1 [K17333]
* NFATC4 (102125274): nuclear factor of activated T-cells, cytoplasmic 4 isoform X2 [K17334]
* E2F1 (102146018): transcription factor E2F1 [K17454]
* CCNB2 (101925942): G2/mitotic-specific cyclin-B2 [K21770]
* ETS2 (102121723): protein C-ets-2 isoform X1 [K21932]
* SMAD3 (102146086): mothers against decapentaplegic homolog 3 isoform X2 [K23605]
* 102133040: anaphase-promoting complex subunit 15-like [K25228]
* ANAPC15 (102133437): anaphase-promoting complex subunit 15 isoform X2 [K25228]
* ANAPC16 (102143206): anaphase-promoting complex subunit 16 [K25229]
